L-phenylalanine degradation in Bordetella ansorpii

Class: Amino-acid degradation. Proteins placed by automatic annotation (unreviewed entries).

Sub-pathway: acetoacetate and fumarate from L-phenylalanine
Step 4 of 6: homogentisate 1,2-dioxygenase (EC 1.13.11.5). Genes: hmgA (SAMEA3906486_02685, A0A157SH33)
  homogentisate + O2 = 4-maleylacetoacetate + H(+) [RHEA:15449]

Not placed at a step:
Other members. Genes: fahA (SAMEA3906486_02686, A0A157SH52)
